# Phosphotransferase system (PTS) - Vibrio cyclitrophicus
KEGG pathway vcc02060
Organism: Vibrio cyclitrophicus (Prokaryotes > Bacteria > other Gammaproteobacteria > Vibrio)
Projected from a reference pathway through KEGG orthologs, so not all of it need apply to this organism.
Class: Environmental Information Processing > Membrane transport

## Interactions and regulation (reference wiring, genes placed by orthology)
  Key: -> activation, -| inhibition, => induced expression, =| repressed expression, --- binding, -+- dissociation, ..> indirect effect, -/- lost interaction, ... state change.
  ptsI -> FAZ90_04130 [ptsH] (phosphorylation)
  FAZ90_04130 [ptsH] -> the complex of FAZ90_04120 [crr] + ptsG; FAZ90_04285 [nagE]/FAZ90_10465 [nagE]; FAZ90_04120 [crr]; FAZ90_17175 [scrA]; the complex of treB + FAZ90_04120 [crr]; FAZ90_17770 [mtlA]; mngA; the complex of FAZ90_16415 [ulaA] + FAZ90_16420 [ulaC] + FAZ90_16410 [ulaB] (phosphorylation)
  The complex of FAZ90_04120 [crr] + ptsG is linked to D-Glucose 6-phosphate (relation type not given)
  FAZ90_04285 [nagE]/FAZ90_10465 [nagE] is linked to N-Acetyl-D-glucosamine 6-phosphate (relation type not given)
  FAZ90_04120 [crr] is linked to Maltose 6'-phosphate/D-Glucose 6-phosphate (relation type not given)
  FAZ90_17175 [scrA] is linked to Sucrose 6-phosphate (relation type not given)
  FAZ90_04120 [crr] is linked to Arbutin 6-phosphate/Salicin 6-phosphate/6-Phospho-beta-D-glucosyl-(1,4)-D-glucose (relation type not given)
  FAZ90_04120 [crr] is linked to N-Acetylmuramic acid 6-phosphate (relation type not given)
  The complex of treB + FAZ90_04120 [crr] is linked to alpha,alpha'-Trehalose 6-phosphate (relation type not given)
  mngA is linked to 2-O-(6-Phospho-alpha-mannosyl)-D-glycerate (relation type not given)
  FAZ90_17770 [mtlA] is linked to D-Mannitol 1-phosphate (relation type not given)
  The complex of FAZ90_16415 [ulaA] + FAZ90_16420 [ulaC] + FAZ90_16410 [ulaB] is linked to L-Ascorbate 6-phosphate (relation type not given)
  ptsI -> FAZ90_15650 [fruB]/FAZ90_04130 [ptsH] (phosphorylation)
  FAZ90_15650 [fruB]/FAZ90_04130 [ptsH] -> fruA/FAZ90_16980 [fruAb]/FAZ90_17010 [fruB] (phosphorylation)
  D-Glucose is linked to the complex of FAZ90_04120 [crr] + ptsG (relation type not given)
  pfkB is linked to beta-D-Fructose 1,6-bisphosphate (relation type not given)
  N-Acetyl-D-glucosamine is linked to FAZ90_04285 [nagE]/FAZ90_10465 [nagE] (relation type not given)
  Maltose/D-Glucose is linked to FAZ90_04120 [crr] (relation type not given)
  ptsP -> FAZ90_01790 [ptsO] (phosphorylation)
  FAZ90_01790 [ptsO] -> ptsN/FAZ90_16985 [ptsN] (phosphorylation)
  Sucrose is linked to FAZ90_17175 [scrA] (relation type not given)
  Arbutin/Salicin/Cellobiose is linked to FAZ90_04120 [crr] (relation type not given)
  Nitrogen is linked to ptsN/FAZ90_16985 [ptsN] (relation type not given)
  alpha,alpha-Trehalose is linked to the complex of treB + FAZ90_04120 [crr] (relation type not given)
  N-Acetylmuramate is linked to FAZ90_04120 [crr] (relation type not given)
  Mannitol is linked to FAZ90_17770 [mtlA] (relation type not given)
  2-O-(alpha-D-Mannosyl)-D-glycerate is linked to mngA (relation type not given)
  Ascorbate is linked to the complex of FAZ90_16415 [ulaA] + FAZ90_16420 [ulaC] + FAZ90_16410 [ulaB] (relation type not given)

## Genes
  ptsI (FAZ90_04125): phosphoenolpyruvate-protein phosphotransferase PtsI [K08483; EC 2.7.3.9]
  FAZ90_04130: HPr family phosphocarrier protein [K02784]
  FAZ90_04120: PTS glucose transporter subunit IIA [K02777; EC 2.7.1.-]
  ptsG (FAZ90_05175): PTS glucose transporter subunit IIBC [K02779; EC 2.7.1.199]
  FAZ90_04285: PTS N-acetylmuramic acid transporter subunit IIBC [K02804; EC 2.7.1.193]
  FAZ90_10465: PTS glucose transporter subunit IIBC [K02804; EC 2.7.1.193]
  FAZ90_17175: PTS maltose transporter subunit IIBC [K02810; EC 2.7.1.211]
  treB (FAZ90_03710): PTS trehalose transporter subunit IIBC [K02819; EC 2.7.1.201]
  FAZ90_17770: PTS mannitol transporter subunit IICBA [K02800; EC 2.7.1.197]
  mngA (FAZ90_21110): PTS 2-O-a-mannosyl-D-glycerate transporter subunit IIABC [K11200; EC 2.7.1.195]
  FAZ90_16420: PTS sugar transporter subunit IIA [K02821; EC 2.7.1.194]
  FAZ90_16410: PTS sugar transporter subunit IIB [K02822; EC 2.7.1.194]
  FAZ90_16415: PTS ascorbate transporter subunit IIC [K03475]
  FAZ90_15650: fused PTS fructose transporter subunit IIA/HPr protein [K11183; EC 2.7.1.202]
  fruA (FAZ90_15660): PTS fructose transporter subunit IIBC [K02770; EC 2.7.1.202]
  FAZ90_16980: PTS fructose transporter subunit IIB [K02769; EC 2.7.1.202]
  FAZ90_17010: PTS sugar transporter subunit IIA [K02768; EC 2.7.1.202]
  pfkB (FAZ90_15655): 1-phosphofructokinase [K00882; EC 2.7.1.56]
  ptsP (FAZ90_12385): phosphoenolpyruvate--protein phosphotransferase [K08484; EC 2.7.3.9]
  FAZ90_01790: HPr family phosphocarrier protein [K08485]
  ptsN (FAZ90_01800): PTS IIA-like nitrogen regulatory protein PtsN [K02806; EC 2.7.1.-]
  FAZ90_16985: PTS fructose transporter subunit IIA [K02806; EC 2.7.1.-]
